Organism: Micromonas commoda
Source: MapMan bin assignment (PLAZA 5.0)

Genes assigned to this bin (1):
- MCO16G352

MapMan bin: Vesicle trafficking > post-Golgi trafficking > clathrin coated vesicle (CCV) machinery > AP-4 vacuole cargo adaptor complex > large subunit epsilon (AP4E)
Identifier: 22.3.1.5.1
Parent bin: Vesicle trafficking > post-Golgi trafficking > clathrin coated vesicle (CCV) machinery > AP-4 vacuole cargo adaptor complex
